One subsystem of EMBL GEMs Nocardia pneumoniae NBRC 100136, a genome-scale metabolic model of Nocardia pneumoniae NBRC 100136: 5 reactions and 11 genes.
The model file names no subsystems; reactions are grouped by the subsystem or pathway that their identifiers have in BiGG, VMH, KEGG or MetaCyc, so a group may be only a fragment of its pathway.

1. Glutaminase, EC 6.3.5.5
   L-Glutamine + H2O => L-Glutamate + Ammonium  (periplasm)
   Genes: WP_063821638.1

2. Glutamine synthetase, EC 6.3.1.2
   ATP + L-Glutamate + Ammonium => ADP + L-Glutamine + H+ + Phosphate  (cytosol)
   Genes: WP_040786717.1 or (WP_040775838.1 and WP_040776271.1 and WP_040776323.1 and WP_040781028.1)

3. Glutamate synthase (NADPH), EC 1.4.1.13
   2-Oxoglutarate + L-Glutamine + H+ + NADPH => 2 L-Glutamate + NADP+  (cytosol)
   Genes: WP_040772572.1 and WP_040772574.1

4. Glutamate Decarboxylase, EC 4.1.1.15
   L-Glutamate + H+ => 4-Aminobutanoate + CO2  (cytosol)
   Genes: WP_040773663.1 or WP_040781515.1

5. Glutamate dehydrogenase  NAD, EC 1.4.1.4
   L-Glutamate + H2O + NAD+ => 2-Oxoglutarate + H+ + NADH + Ammonium  (cytosol)
   Genes: WP_040775499.1

Genes: WP_040786717.1, WP_040775838.1, WP_040776271.1, WP_040776323.1, WP_040781028.1, WP_040773663.1, WP_040781515.1, WP_040775499.1, WP_063821638.1, WP_040772572.1, WP_040772574.1

Subsystem: Glutamate metabolism